Organism: Rheinheimera pacifica. Proteins placed by automatic annotation (unreviewed entries).

Member: acyl phosphate:glycerol-3-phosphate acyltransferase (EC 2.3.1.275). Genes: plsY (SAMN05660691_03674, A0A1H6N6E5)
  an acyl phosphate + sn-glycerol 3-phosphate = a 1-acyl-sn-glycero-3-phosphate + phosphate [RHEA:34075]
Member: phosphate acyltransferase (EC 2.3.1.274). Genes: plsX (SAMN05660691_02404, A0A1H6MD24)
  a fatty acyl-[ACP] + phosphate = an acyl phosphate + holo-[ACP] [RHEA:42292]

Pathway: phospholipid metabolism (lipid metabolism) in Rheinheimera pacifica.
